One subsystem of EMBL GEMs Deinococcus maricopensis DSM 21211, a genome-scale metabolic model of Deinococcus maricopensis DSM 21211: 4 reactions and 4 genes.
The model file names no subsystems; reactions are grouped by the subsystem or pathway that their identifiers have in BiGG, VMH, KEGG or MetaCyc, so a group may be only a fragment of its pathway.

reaction | equation | compartment | EC | gene rule | PMID
Deoxyadenosine kinase | ATP + Deoxyadenosine => ADP + DAMP + H+ | cytosol | 2.7.1.76 | WP_013557955.1 | -
Deoxyguanosine kinase | ATP + Deoxyguanosine => ADP + DGMP + H+ | cytosol | 2.7.1.113, 2.7.1.145, 2.7.1.74 | WP_013557954.1 | -
Gnnuc | Guanosine + H2O => Guanine + D-Ribose | cytosol | 3.2.2.8 | WP_013556183.1 | -
Nucleoside diphosphate kinase  ATPIDP | ATP + IDP => ADP + ITP | cytosol | 2.7.4.6 | WP_043817478.1 | -

Subsystem: Purine metabolism